Organism: Martelella lutilitoris. Proteins placed by automatic annotation (unreviewed entries).

Member: phenylacetate--CoA ligase (EC 6.2.1.30). Genes: paaF (FF124_01370, A0A5C4JWP1)
  2-phenylacetate + ATP + CoA = phenylacetyl-CoA + AMP + diphosphate [RHEA:20956]

Pathway: phenylacetate degradation (aromatic compound metabolism) in Martelella lutilitoris.
